Cryobacterium sp. SO2
=====================

Carbohydrate-active enzymes of this genome, by CAZy family (locus or protein name [GenBank protein]).
Taxonomy ID: 1897060
Lineage: cellular organisms; Bacteria; Bacillati; Actinomycetota; Actinomycetes; Micrococcales; Microbacteriaceae; Cryobacterium; unclassified Cryobacterium
Glycoside Hydrolases (GH) in 67 proteins; GlycosylTransferases (GT) in 59 proteins; Carbohydrate Esterases (CE) in 6 proteins; Carbohydrate-Binding Modules (CBM) in 9 proteins

GH1 (8): BJQ94_02295 [WEO77896.1]; BJQ94_19055 [WEO77421.1]; BJQ94_03270 [WEO78073.1]; BJQ94_16190 [WEO76880.1]; BJQ94_00260 [WEO77528.1]; BJQ94_12595 [WEO76205.1]; BJQ94_12260 [WEO76145.1]; BJQ94_06765 [WEO78726.1]
GH2 (2): BJQ94_01700 [WEO77788.1]; BJQ94_07950 [WEO78956.1]
GH3 (4): BJQ94_15940 [WEO76832.1]; BJQ94_12255 [WEO76144.1]; BJQ94_03230 [WEO78065.1]; BJQ94_01500 (fragment) [WEO79240.1]
GH5+CBM2 (1): BJQ94_07665 [WEO78902.1]
GH6 (1): BJQ94_02660 [WEO77960.1]
GH13 (7): BJQ94_03090 [WEO78038.1]; BJQ94_10865 [WEO79334.1]; BJQ94_01420 [WEO77738.1]; BJQ94_10195 (TreY) [WEO75760.1]; BJQ94_09415 (TreS) [WEO79225.1]; BJQ94_01440 [WEO77742.1]; BJQ94_06130 [WEO78609.1]
GH15 (3): BJQ94_17075 [WEO77044.1]; BJQ94_07195 [WEO78808.1]; BJQ94_12115 [WEO76117.1]
GH18+CBM5+CBM5 (1): BJQ94_00480 [WEO77571.1]
GH27 (1): BJQ94_02195 [WEO79249.1]
GH29 (1): BJQ94_18425 [WEO77300.1]
GH30 (1): BJQ94_07170 [WEO78803.1]
GH31 (1): BJQ94_02290 (YicI) [WEO77895.1]
GH35 (1): BJQ94_02590 [WEO77948.1]
GH36 (4): BJQ94_17505 [WEO77125.1]; BJQ94_15290 [WEO76706.1]; BJQ94_14140 [WEO76498.1]; BJQ94_15260 [WEO76700.1]
GH38 (1): BJQ94_03290 [WEO78077.1]
GH39 (1): BJQ94_15630 [WEO76771.1]
GH42 (6): BJQ94_02585 [WEO77947.1]; BJQ94_18385 [WEO77292.1]; BJQ94_01800 [WEO79244.1]; BJQ94_03225 [WEO78064.1]; BJQ94_19050 [WEO77420.1]; BJQ94_14160 [WEO76502.1]
GH43 (2): BJQ94_02215 [WEO77882.1]; BJQ94_02230 [WEO77885.1]
GH43+CBM91 (1): BJQ94_03235 [WEO78066.1]
GH51 (2): BJQ94_02225 [WEO77884.1]; BJQ94_02580 [WEO77946.1]
GH65 (2): BJQ94_00195 [WEO77515.1]; BJQ94_12955 [WEO76268.1]
GH78 (1): BJQ94_03240 [WEO78067.1]
GH81 (1): BJQ94_12835 [WEO76245.1]
GH94 (1): BJQ94_09275 [WEO79199.1]
GH95 (1): BJQ94_18380 [WEO77291.1]
GH105 (1): BJQ94_17950 [WEO77209.1]
GH114 (1): BJQ94_15900 [WEO76824.1]
GH127 (1): BJQ94_02235 [WEO77886.1]
GH130 (1): BJQ94_08165 [WEO78997.1]
GH176 (1): BJQ94_13560 [WEO76386.1]
GH193 (1): BJQ94_06700 [WEO78713.1]
GT1 (2): BJQ94_07705 [WEO78910.1]; BJQ94_13995 [WEO76469.1]
GT2 (21): BJQ94_05505 [WEO78493.1]; BJQ94_12845 [WEO76247.1]; BJQ94_03615 [WEO78138.1]; BJQ94_16445 [WEO76925.1]; BJQ94_03575 [WEO78130.1]; BJQ94_03595 [WEO78134.1]; BJQ94_15670 [WEO76778.1]; BJQ94_03720 [WEO78159.1]; BJQ94_12315 [WEO76155.1]; BJQ94_05070 [WEO78409.1]; BJQ94_12335 [WEO76159.1]; BJQ94_16450 [WEO76926.1]; BJQ94_05895 [WEO78563.1]; BJQ94_12310 [WEO76154.1]; BJQ94_03580 [WEO78131.1]; BJQ94_16530 [WEO76940.1]; BJQ94_02645 [WEO77957.1]; BJQ94_05140 [WEO78423.1]; BJQ94_00475 [WEO77570.1]; BJQ94_16555 [WEO76944.1]; BJQ94_03590 [WEO78133.1]
GT4 (17): BJQ94_15645 [WEO76774.1]; BJQ94_12365 (fragment) [WEO76163.1]; BJQ94_03400 [WEO78097.1]; BJQ94_16550 [WEO76943.1]; BJQ94_16520 [WEO76938.1]; BJQ94_02765 [WEO77980.1]; BJQ94_16430 [WEO76922.1]; BJQ94_09430 (GlgA) [WEO79228.1]; BJQ94_15625 [WEO76770.1]; BJQ94_09405 [WEO79223.1]; BJQ94_11280 [WEO75958.1]; BJQ94_02785 [WEO77984.1]; BJQ94_16535 [WEO76941.1]; BJQ94_07700 [WEO78909.1]; BJQ94_16485 [WEO76933.1]; BJQ94_03545 [WEO78124.1]; BJQ94_08825 [WEO79317.1]
GT11 (1): BJQ94_12325 [WEO76157.1]
GT20 (1): BJQ94_12090 [WEO76112.1]
GT25 (1): BJQ94_02800 [WEO77987.1]
GT26 (2): BJQ94_16415 [WEO76919.1]; BJQ94_02760 [WEO77979.1]
GT28 (1): BJQ94_08410 (MurG) [WEO79040.1]
GT35 (1): BJQ94_10860 (GlgP) [WEO75884.1]
GT39 (1): BJQ94_12780 [WEO76234.1]
GT51 (3): BJQ94_02955 [WEO78015.1]; BJQ94_07675 [WEO78904.1]; BJQ94_02945 [WEO78013.1]
GT94 (1): BJQ94_16545 [WEO79391.1]
GT119 (1): BJQ94_08405 (FtsW) [WEO79039.1]
GTnc (6): BJQ94_01515 [WEO77754.1]; BJQ94_02770 (fragment) [WEO77981.1]; BJQ94_02775 [WEO77982.1]; BJQ94_05150 [WEO78425.1]; BJQ94_03695 [WEO78154.1]; BJQ94_16455 [WEO76927.1]
CE7 (3): BJQ94_07960 [WEO78958.1]; BJQ94_18375 [WEO77290.1]; BJQ94_11410 [WEO75984.1]
CE9 (2): BJQ94_11360 (NagA) [WEO75974.1]; BJQ94_16050 (NagA) [WEO76852.1]
CE14 (1): BJQ94_12525 (McA) [WEO76192.1]
CBM48+GH13 (5): BJQ94_10190 (TreZ) (fragment) [WEO75759.1]; BJQ94_10845 (GlgX) [WEO75881.1]; BJQ94_10870 (GlgB) [WEO79335.1]; BJQ94_18885 (GlgX) [WEO77388.1]; BJQ94_10200 (GlgX) [WEO75761.1]
CBM50+CBM50+CBM50+GH184 (1): BJQ94_08345 [WEO79029.1]